One subsystem of EMBL GEMs Desulfitibacter alkalitolerans DSM 16504, a genome-scale metabolic model of Desulfitibacter alkalitolerans DSM 16504: 11 reactions and 17 genes.
The model file names no subsystems; reactions are grouped by the subsystem or pathway that their identifiers have in BiGG, VMH, KEGG or MetaCyc, so a group may be only a fragment of its pathway.

1. Calcium transport via ABC system, EC 3.6.3.8
   ATP [cytosol] + H2O [cytosol] + Calcium [extracellular space] → ADP [cytosol] + Calcium [cytosol] + H+ [cytosol] + Phosphate [cytosol]
   Genes: WP_028308882.1 or WP_035267357.1

2. Glycerol-3-phosphate dehydrogenase (ubiquinone-8)
   Glycerol 3-phosphate + Ubiquinone-8 → Dihydroxyacetone phosphate + Ubiquinol-8  (cytosol)
   Genes: WP_028306468.1 and WP_028306469.1 and WP_028306470.1

3. Glycerol-3-phosphate dehydrogenase (menaquinone-8)
   Glycerol 3-phosphate + Menaquinone 8 → Dihydroxyacetone phosphate + Menaquinol 8  (cytosol)
   Genes: WP_028306468.1 and WP_028306469.1 and WP_028306470.1

4. Glycerol-3-phosphate dehydrogenase (demethylmenaquinone-8), EC 1.1.99.5
   2-Demethylmenaquinone 8 + Glycerol 3-phosphate → 2-Demethylmenaquinol 8 + Dihydroxyacetone phosphate  (cytosol)
   Genes: WP_028306468.1 and WP_028306469.1 and WP_028306470.1

5. NADH dehydrogenase (ubiquinone-8 )
   H+ + NADH + Ubiquinone-8 → NAD+ + Ubiquinol-8  (cytosol)
   Genes: WP_028307349.1

6. NADPH Quinone Reductase (Menaquinone-8)
   H+ + Menaquinone 8 + NADPH → Menaquinol 8 + NADP+  (cytosol)
   Genes: WP_028308876.1 and WP_028309490.1

7. NAD transhydrogenase, EC 1.6.1.3
   NAD+ + NADPH → NADH + NADP+  (cytosol)
   Genes: (WP_028308990.1 and WP_028308992.1) or (WP_028308990.1 and WP_028308991.1 and WP_028308992.1)

8. Succinate dehyrdogenase
   FADH2 + Ubiquinone-8 → FAD + Ubiquinol-8  (cytosol)
   Genes: WP_028307197.1 and WP_028307198.1 and WP_051533826.1

9. NAD(P) transhydrogenase, EC 1.6.1.1
   NADH [cytosol] + NADP+ [cytosol] + 2 H+ [extracellular space] → 2 H+ [cytosol] + NAD+ [cytosol] + NADPH [cytosol]
   Genes: WP_028308990.1 and WP_028308992.1

10. NAD(P) transhydrogenase (periplasm), EC 1.6.1.1
   NADH [cytosol] + NADP+ [cytosol] + 2 H+ [periplasm] → 2 H+ [cytosol] + NAD+ [cytosol] + NADPH [cytosol]
   Genes: WP_028308990.1 and WP_028308992.1

11. Thioredoxin reductase (NADPH), EC 1.8.1.9
   H+ + NADPH + Oxidized thioredoxin → NADP+ + Reduced thioredoxin  (cytosol)
   Genes: WP_028306923.1 or WP_028309084.1 or WP_035269236.1

Genes: WP_028308882.1, WP_035267357.1, WP_028306468.1, WP_028306469.1, WP_028306470.1, WP_028307349.1, WP_028308876.1, WP_028309490.1, WP_028308990.1, WP_028308992.1, WP_028308991.1, WP_028307197.1, WP_028307198.1, WP_051533826.1, WP_028306923.1, WP_028309084.1, WP_035269236.1

Subsystem: Oxidative Phosphorylation